Pyrroloquinoline quinone biosynthesis in Methylocapsa palsarum

Class: Cofactor biosynthesis. Proteins placed by automatic annotation (unreviewed entries).

Member: pyrroloquinoline-quinone synthase (EC 1.3.3.11). Genes: pqqC (SAMN05444581_11114, A0A1I4ANP1)
  6-(2-amino-2-carboxyethyl)-7,8-dioxo-1,2,3,4,7,8-hexahydroquinoline-2,4-dicarboxylate + 3 O2 = pyrroloquinoline quinone + 2 H2O2 + 2 H2O + H(+) [RHEA:10692]
Member: PqqA peptide cyclase (EC 1.21.98.4). Genes: pqqE (SAMN05444581_10739, A0A1I3Z335)
  [PQQ precursor protein] + S-adenosyl-L-methionine = E-Y cross-linked-[PQQ precursor protein] + 5'-deoxyadenosine + L-methionine + H(+) [RHEA:56836]
Other members. Genes: pqqB (SAMN05444581_10737, A0A1I3Z2U2), SAMN05444581_10738 (A0A1I3Z315)
